Pathway: Ribosome - Tardibacter chloracetimidivorans
KEGG pathway sphj03010
Organism: Tardibacter chloracetimidivorans (Prokaryotes > Bacteria > Alphaproteobacteria > Tardibacter)
The steps and any description are KEGG's general ones. This genome's genes are matched to them by orthology.
Class: Genetic Information Processing > Translation

Genes:
- BSL82_15550: 30S ribosomal protein S1 [K02945]
- BSL82_05515: 30S ribosomal protein S2 [K02967]
- BSL82_16940: 30S ribosomal protein S3 [K02982]
- BSL82_16995: 30S ribosomal protein S5 [K02988]
- BSL82_15060: 30S ribosomal protein S6 [K02990]
- BSL82_16890: 30S ribosomal protein S7 [K02992]
- BSL82_16980: 30S ribosomal protein S8 [K02994]
- BSL82_00770: 30S ribosomal protein S9 [K02996]
- BSL82_16905: 30S ribosomal protein S10 [K02946]
- BSL82_17025: 30S ribosomal protein S11 [K02948]
- BSL82_16885: 30S ribosomal protein S12 [K02950]
- BSL82_17020: 30S ribosomal protein S13 [K02952]
- BSL82_16975: 30S ribosomal protein S14 [K02954]
- BSL82_06825: 30S ribosomal protein S15 [K02956]
- BSL82_08015: 30S ribosomal protein S16 [K02959]
- BSL82_16955: 30S ribosomal protein S17 [K02961]
- BSL82_15055: 30S ribosomal protein S18 [K02963]
- BSL82_16930: 30S ribosomal protein S19 [K02965]
- BSL82_15210: 30S ribosomal protein S20 [K02968]
- BSL82_00915: 50S ribosomal protein L1 [K02863]
- BSL82_16925: 50S ribosomal protein L2 [K02886]
- BSL82_16910: 50S ribosomal protein L3 [K02906]
- BSL82_16915: 50S ribosomal protein L4 [K02926]
- BSL82_16970: 50S ribosomal protein L5 [K02931]
- BSL82_16985: 50S ribosomal protein L6 [K02933]
- BSL82_00925: 50S ribosomal protein L7/L12 [K02935]
- BSL82_15050: 50S ribosomal protein L9 [K02939]
- BSL82_00920: 50S ribosomal protein L10 [K02864]
- BSL82_00910: 50S ribosomal protein L11 [K02867]
- BSL82_00775: 50S ribosomal protein L13 [K02871]
- BSL82_16960: 50S ribosomal protein L14 [K02874]
- BSL82_17005: 50S ribosomal protein L15 [K02876]
- BSL82_16945: 50S ribosomal protein L16 [K02878]
- BSL82_17035: 50S ribosomal protein L17 [K02879]
- BSL82_16990: 50S ribosomal protein L18 [K02881]
- BSL82_07990: 50S ribosomal protein L19 [K02884]
- BSL82_16935: 50S ribosomal protein L22 [K02890]
- BSL82_16920: 50S ribosomal protein L23 [K02892]
- BSL82_16965: 50S ribosomal protein L24 [K02895]
- BSL82_02520: 50S ribosomal protein L25/general stress protein Ctc [K02897]
- BSL82_16645: 50S ribosomal protein L28 [K02902]
- BSL82_16950: 50S ribosomal protein L29 [K02904]
- BSL82_17000: 50S ribosomal protein L30 [K02907]
- BSL82_05450: 50S ribosomal protein L31 [K02909]
- BSL82_08070: 50S ribosomal protein L32 [K02911]
- BSL82_17295: 50S ribosomal protein L36 [K02919]
- BSL82_03065: 16S ribosomal RNA [K01977]
- BSL82_16780: 16S ribosomal RNA [K01977]
- BSL82_03050: 23S ribosomal RNA [K01980]
- BSL82_16795: 23S ribosomal RNA [K01980]
- rrf (BSL82_03045): 5S ribosomal RNA [K01985]
- rrf (BSL82_16800): 5S ribosomal RNA [K01985]
